One subsystem of 16bestgem Saccharina latissima FEMALE, a genome-scale metabolic model of Saccharina latissima: 3 reactions and 5 genes.

- all-trans-hexaprenyl diphosphate + 4-Hydroxybenzoate → 4-hydroxy-3-hexaprenylbenzoate + diphosphate in the cytosol. rxn03894, encoded by (S_latissima_F_contig230_7153_1) or (S_latissima_F_contig441_11804_1) or (S_latissima_F_contig441_11803_1).
- S-adenosyl-L-methionine + 3-demethylubiquinol-6 → H+ + ubiquinol-6 + S-adenosyl-L-homocysteine in the cytosol. 3-demethylubiquinol-6 3-O-methyltransferase, encoded by S_latissima_F_contig155_3815_1.
- 2-all trans-hexaprenyl-6-methoxyhydroquinone + S-adenosyl-L-methionine → H+ + 2-all-trans-hexaprenyl-6-methoxy-3-methyl-1,4-benzoquinol + S-adenosyl-L-homocysteine in the cytosol. RXN3O-54, encoded by S_latissima_F_contig1173_1374_1.

Genes: S_latissima_F_contig230_7153_1, S_latissima_F_contig441_11804_1, S_latissima_F_contig441_11803_1, S_latissima_F_contig155_3815_1, S_latissima_F_contig1173_1374_1

Subsystem: ubiquinol-6 biosynthesis from 4-hydroxybenzoate (eukaryotic)